Taurine and hypotaurine metabolism - Thiomicrospira sp. S5
KEGG pathway thio00430
Organism: Thiomicrospira sp. S5 (Prokaryotes > Bacteria > other Gammaproteobacteria > Thiomicrospira)
The steps and any description are KEGG's general ones. This genome's genes are matched to them by orthology.
Class: Metabolism > Metabolism of other amino acids

Phosphate acetyltransferase-acetate kinase pathway, acetyl-CoA => acetate (module M00579, complete in this genome)
Step 1: Acetyl-CoA <=> Acetyl phosphate. Acetyl-CoA + Orthophosphate <=> CoA + Acetyl phosphate (R00230, EC 2.3.1.8). Catalysed by phosphate acetyltransferase: AYJ59_12790.
Step 2: Acetyl phosphate <=> Acetate. ATP + Acetate <=> ADP + Acetyl phosphate (R00315, EC 2.7.2.1). Catalysed by acetate kinase: AYJ59_12795.

Further reactions
Taurine => 5-L-Glutamyl-taurine. (5-L-Glutamyl)-peptide + Taurine <=> Peptide + 5-L-Glutamyl-taurine (R01687, EC 2.3.2.2). Catalysed by gamma-glutamyltranspeptidase / glutathione hydrolase: AYJ59_04665.

Modules complete in this genome
Phosphate acetyltransferase-acetate kinase pathway, acetyl-CoA => acetate (M00579)
